# Amino sugar and nucleotide sugar metabolism - Ensifer aridi
KEGG pathway eaw00520
Organism: Ensifer aridi (Prokaryotes > Bacteria > Alphaproteobacteria > Ensifer)
Projected from a reference pathway through KEGG orthologs, so not all of it need apply to this organism.
Only part of this genome's gene assignments is listed here.
Class: Metabolism > Glycan biosynthesis and metabolism

UDP-MurNAc biosynthesis, Fru-6P => UDP-MurNAc (module M00995, complete in this genome)
1) D-Fructose 6-phosphate => D-Glucosamine 6-phosphate. L-Glutamine + D-Fructose 6-phosphate <=> L-Glutamate + D-Glucosamine 6-phosphate (R00768, EC 2.6.1.16). Catalysed by glutamine---fructose-6-phosphate transaminase (isomerizing): ACEP9W_13265.
2) D-Glucosamine 6-phosphate <=> alpha-D-Glucosamine 1-phosphate. alpha-D-Glucosamine 1-phosphate <=> D-Glucosamine 6-phosphate (R02060, EC 5.4.2.10). Catalysed by phosphoglucosamine mutase: glmM (ACEP9W_17170).
3) alpha-D-Glucosamine 1-phosphate => N-Acetyl-alpha-D-glucosamine 1-phosphate. Acetyl-CoA + alpha-D-Glucosamine 1-phosphate <=> CoA + N-Acetyl-alpha-D-glucosamine 1-phosphate (R05332, EC 2.3.1.157). Catalysed by bifunctional UDP-N-acetylglucosamine pyrophosphorylase / glucosamine-1-phosphate N-acetyltransferase: glmU (ACEP9W_05720).
4) N-Acetyl-alpha-D-glucosamine 1-phosphate => UDP-N-acetyl-alpha-D-glucosamine. UTP + N-Acetyl-alpha-D-glucosamine 1-phosphate <=> Diphosphate + UDP-N-acetyl-alpha-D-glucosamine (R00416, EC 2.7.7.23). Catalysed by bifunctional UDP-N-acetylglucosamine pyrophosphorylase / glucosamine-1-phosphate N-acetyltransferase: glmU.
5) UDP-N-acetyl-alpha-D-glucosamine => UDP-N-acetyl-3-(1-carboxyvinyl)-D-glucosamine. Phosphoenolpyruvate + UDP-N-acetyl-alpha-D-glucosamine <=> UDP-N-acetyl-3-(1-carboxyvinyl)-D-glucosamine + Orthophosphate (R00660, EC 2.5.1.7). Catalysed by UDP-N-acetylglucosamine 1-carboxyvinyltransferase: murA (ACEP9W_11070).
6) UDP-N-acetyl-3-(1-carboxyvinyl)-D-glucosamine => UDP-N-acetylmuramate. UDP-N-acetylmuramate + NAD+ <=> UDP-N-acetyl-3-(1-carboxyvinyl)-D-glucosamine + NADH + H+ (R03191, EC 1.3.1.98). Catalysed by UDP-N-acetylmuramate dehydrogenase: murB (ACEP9W_02450). Alternatively: UDP-N-acetylmuramate + NADP+ <=> UDP-N-acetyl-3-(1-carboxyvinyl)-D-glucosamine + NADPH + H+ (R03192, EC 1.3.1.98). Catalysed by UDP-N-acetylmuramate dehydrogenase: murB.

UDP-Xyl/L-Ara biosynthesis, UDP-Glc => UDP-Xyl => UDP-L-Ala (module M00997, complete in this genome)
1) UDP-glucose => UDP-glucuronate. UDP-glucose + H2O + 2 NAD+ <=> UDP-glucuronate + 2 NADH + 2 H+ (R00286, EC 1.1.1.22). Catalysed by UDPglucose 6-dehydrogenase: rkpK (ACEP9W_08525).
2) UDP-glucuronate => UDP-D-xylose. Reaction R01384.
3) UDP-D-xylose <=> UDP-L-arabinose. UDP-L-arabinose <=> UDP-D-xylose (R01473, EC 5.1.3.5). Catalysed by UDP-arabinose 4-epimerase: galE (ACEP9W_25285).

GDP-Man biosynthesis, Fru-6P => GDP-Man (module M01000, complete in this genome)
1) D-Fructose 6-phosphate <=> D-Mannose 6-phosphate. D-Mannose 6-phosphate <=> D-Fructose 6-phosphate (R00772, EC 5.3.1.8). Catalysed by mannose-6-phosphate isomerase: pmi (ACEP9W_15705).
2) D-Mannose 6-phosphate <=> D-Mannose 1-phosphate. Reaction R01818.
3) D-Mannose 1-phosphate <=> GDP-mannose. GTP + D-Mannose 1-phosphate <=> Diphosphate + GDP-mannose (R00885, EC 2.7.7.13). Catalysed by mannose-1-phosphate guanylyltransferase: ACEP9W_28745.

Further reactions
N-Acetylmuramate => N-Acetylmuramic acid alpha-1-phosphate. N-Acetylmuramate + ATP <=> N-Acetylmuramic acid alpha-1-phosphate + ADP (R11024, EC 2.7.1.221). Catalysed by N-acetylmuramate 1-kinase: tsaE (ACEP9W_13975).
alpha-D-Glucose => alpha-D-Glucose 6-phosphate. ATP + alpha-D-Glucose <=> ADP + alpha-D-Glucose 6-phosphate (R01786, EC 2.7.1.2). Catalysed by glucokinase: ACEP9W_13475.
UDP-glucose <=> UDP-alpha-D-galactose (R00291, EC 5.1.3.2). Catalysed by UDP-glucose 4-epimerase: galE (ACEP9W_11225), galE (ACEP9W_18995).
N-Acetyl-D-glucosamine 6-phosphate => D-Glucosamine 6-phosphate. N-Acetyl-D-glucosamine 6-phosphate + H2O <=> D-Glucosamine 6-phosphate + Acetate (R02059, EC 3.5.1.25). Catalysed by N-acetylglucosamine-6-phosphate deacetylase: nagA (ACEP9W_13260).
N-Acetyl-D-glucosamine => N-Acetyl-alpha-D-glucosamine 1-phosphate. N-Acetyl-D-glucosamine + ATP <=> N-Acetyl-alpha-D-glucosamine 1-phosphate + ADP (R08968, EC 2.7.1.162, 2.7.1.-). Catalysed by N-acetylmuramate 1-kinase: tsaE.
D-Glucosamine => D-Glucosamine 6-phosphate. ATP + D-Glucosamine <=> ADP + D-Glucosamine 6-phosphate (R01961, EC 2.7.1.8). Catalysed by glucosamine kinase: ACEP9W_13275.
Chitobiose => N-Acetyl-D-glucosamine. Chitobiose + H2O <=> 2 N-Acetyl-D-glucosamine (R00022, EC 3.2.1.52). Catalysed by beta-N-acetylhexosaminidase: nagZ (ACEP9W_06225).
alpha-D-Glucose 6-phosphate <=> beta-D-Fructose 6-phosphate (R02740, EC 5.3.1.9). Catalysed by glucose-6-phosphate isomerase: pgi (ACEP9W_11575).
alpha-D-Glucose 6-phosphate <=> D-Fructose 6-phosphate (R13199, EC 5.3.1.9). Catalysed by glucose-6-phosphate isomerase: pgi.
D-Glucose 1-phosphate <=> ADP-glucose. ATP + D-Glucose 1-phosphate <=> Diphosphate + ADP-glucose (R00948, EC 2.7.7.27). Catalysed by glucose-1-phosphate adenylyltransferase: glgC (ACEP9W_16630).
D-Glucose 1-phosphate <=> CDP-glucose. CTP + D-Glucose 1-phosphate <=> Diphosphate + CDP-glucose (R00956, EC 2.7.7.33). Catalysed by glucose-1-phosphate cytidylyltransferase: rfbF (ACEP9W_23125).
D-Glucose 1-phosphate => dTDP-glucose. dTTP + D-Glucose 1-phosphate <=> Diphosphate + dTDP-glucose (R02328, EC 2.7.7.24). Catalysed by glucose-1-phosphate thymidylyltransferase: rfbA (ACEP9W_19190).
UDP-glucose => UDP-6-sulfoquinovose. UDP-glucose + Sulfite <=> UDP-6-sulfoquinovose + H2O (R05775, EC 3.13.1.1). Catalysed by UDP-sulfoquinovose synthase: ACEP9W_17105.
Arabinan => L-Arabinose. Arabinan + H2O <=> Arabinan + L-Arabinose (R01762, EC 3.2.1.55). Catalysed by alpha-L-arabinofuranosidase: ACEP9W_18905.
D-Mannose => D-Mannose 6-phosphate. Protein N(pi)-phospho-L-histidine + D-Mannose <=> Protein histidine + D-Mannose 6-phosphate (R02630, EC 2.7.1.191). Catalysed by mannose PTS system EIIA component: ACEP9W_13955.
D-Fructose => D-Fructose 6-phosphate. ATP + D-Fructose <=> ADP + D-Fructose 6-phosphate (R00760, EC 2.7.1.4). Catalysed by fructokinase: ACEP9W_15695.

Modules complete in this genome
UDP-Glc biosynthesis, Glc => UDP-Glc (M00549)
UDP-GlcNAc biosynthesis, prokaryotes, Fru-6P => UDP-GlcNAc (M00909)
UDP-MurNAc biosynthesis, Fru-6P => UDP-MurNAc (M00995)
UDP-Xyl/L-Ara biosynthesis, UDP-Glc => UDP-Xyl => UDP-L-Ala (M00997)
UDP-GlcA/GalA biosynthesis, UDP-Glc => UDP-GlcA => UDP-GalA (M00999)
GDP-Man biosynthesis, Fru-6P => GDP-Man (M01000)
